Lipid metabolism > fatty acid biosynthesis > plastidial fatty acid synthase (ptFAS) system > ketoacyl-ACP synthase (ptKAS) activities > ketoacyl-ACP synthase I
Citrus clementina, MapMan bin assignment (PLAZA 5.0)

Identifier: 5.1.4.2.1
Parent bin: Lipid metabolism > fatty acid biosynthesis > plastidial fatty acid synthase (ptFAS) system > ketoacyl-ACP synthase (ptKAS) activities

Genes assigned to this bin (2):
- LOC18046066 (3-oxoacyl-[acyl-carrier-protein] synthase I, chloroplastic)
- LOC18053281 (3-oxoacyl-[acyl-carrier-protein] synthase I, chloroplastic)
